ammonia assimilation cycle II in Paragemmobacter aquarius
Subsystem of Gemmobacter-aquarius (paromita98/RECONSTRUCTION-OF-GENOME-SCALE-METABOLIC-MODEL), a genome-scale metabolic model of Paragemmobacter aquarius. It holds 4 reactions and 2 genes.

reaction | equation | compartment | EC | gene rule | PMID
rxn31278_c0: glutamine synthetase, putative | NH3 + ATP + Undecaprenyl-diphospho-N-acetylmuramoyl-(N-acetylglucosamine)-L-alanyl-D-glutamyl-L-lysyl-D-alanyl-D-alanine → Phosphate + H+ + ADP + Undecaprenyl-diphospho-N-acetylmuramoyl-(N-acetylglucosamine)-L-alanyl-D-glutaminyl-L-lysyl-D-alanyl-D-alanine | cytosol | 6.3.1.2 | NZ_CP028918_1_2281880_2283196 | -
rxn31279_c0: glutamine synthetase, putative | NH3 + ATP + Undecaprenyl-diphospho-N-acetylmuramoyl--N-acetylglucosamine-L-ala-D-glu-meso-2-6-diaminopimeloyl-D-ala-D-ala → Phosphate + H+ + ADP + Undecaprenyl-diphospho-N-acetylmuramoyl-(N-acetylglucosamine)-L-alanyl-D-glutaminyl-meso-2,6-diaminopimeloyl-D-alanyl-D-alanine | cytosol | 6.3.1.2 | NZ_CP028918_1_2281880_2283196 | -
rxn00187_c0: L-Glutamate:ammonia ligase (ADP-forming) | NH3 + ATP + L-Glutamate → Phosphate + H+ + ADP + L-Glutamine | cytosol | 6.3.1.2 | NZ_CP028918_1_2281880_2283196 | -
rxn05760_c0: L-Glutamate:ferredoxin oxidoreductase (transaminating) | 2 H+ + 2-Oxoglutarate + L-Glutamine + 2 Reducedferredoxin → 2 L-Glutamate + 2 Oxidizedferredoxin | cytosol | 1.4.7.1 | NZ_CP028918_1_3504083_3508498 | -